One subsystem of EMBL GEMs Clostridium tetanomorphum DSM 665, a genome-scale metabolic model of Clostridium tetanomorphum DSM 665: 20 reactions and 29 genes.
The model file names no subsystems; reactions are grouped by the subsystem or pathway that their identifiers have in BiGG, VMH, KEGG or MetaCyc, so a group may be only a fragment of its pathway.

- D-Erythrose 4-phosphate + H2O + Phosphoenolpyruvate => 2-Dehydro-3-deoxy-D-arabino-heptonate 7-phosphate + Phosphate in the cytosol. 3-deoxy-D-arabino-heptulosonate 7-phosphate synthetase (EC 2.5.1.54), encoded by WP_035144935.1 or WP_035149595.1.
- 2-Dehydro-3-deoxy-D-arabino-heptonate 7-phosphate => 3-Dehydroquinate + Phosphate in the cytosol. 3-dehydroquinate synthase (EC 4.2.3.4), encoded by WP_035144932.1 or WP_035149592.1.
- 3-Dehydroquinate => 3-Dehydroshikimate + H2O in the cytosol. 3-dehydroquinate dehydratase, irreversible (EC 4.2.1.10), encoded by WP_035149584.1.
- 3-Dehydroshikimate + H+ + NADPH <=> NADP+ + Shikimate in the cytosol. Shikimate dehydrogenase (EC 1.1.1.282), encoded by WP_035149585.1.
- ATP + Shikimate => ADP + H+ + Shikimate 5-phosphate in the cytosol. Shikimate kinase (EC 2.7.1.71), encoded by WP_035149622.1.
- Phosphoenolpyruvate + Shikimate 5-phosphate <=> 5-O-(1-Carboxyvinyl)-3-phosphoshikimate + Phosphate in the cytosol. 3-phosphoshikimate 1-carboxyvinyltransferase (EC 2.5.1.19), encoded by WP_035149590.1.
- 5-O-(1-Carboxyvinyl)-3-phosphoshikimate => Chorismate + Phosphate in the cytosol. Chorismate synthase (EC 4.2.3.5), encoded by WP_035144316.1 or WP_035149588.1.
- Chorismate + L-Glutamine => Anthranilate + L-Glutamate + H+ + Pyruvate in the cytosol. Anthranilate synthase (EC 4.1.3.27), encoded by WP_035146407.1 or WP_035151394.1 or (WP_035146405.1 and WP_035146407.1).
- Anthranilate + 5-Phospho-alpha-D-ribose 1-diphosphate => Diphosphate + N-(5-Phospho-D-ribosyl)anthranilate in the cytosol. Anthranilate phosphoribosyltransferase (EC 2.4.2.18), encoded by WP_035146407.1 or WP_035146410.1.
- N-(5-Phospho-D-ribosyl)anthranilate => 1-(2-Carboxyphenylamino)-1-deoxy-D-ribulose 5-phosphate in the cytosol. Phosphoribosylanthranilate isomerase (irreversible) (EC 5.3.1.24), encoded by WP_035146416.1.
- 1-(2-Carboxyphenylamino)-1-deoxy-D-ribulose 5-phosphate + H+ => C'-(3-Indolyl)-glycerol 3-phosphate + CO2 + H2O in the cytosol. Indole-3-glycerol-phosphate synthase (EC 4.1.1.48), encoded by WP_035146413.1.
- C'-(3-Indolyl)-glycerol 3-phosphate + L-Serine => Glyceraldehyde 3-phosphate + H2O + L-Tryptophan in the cytosol. Tryptophan synthase (indoleglycerol phosphate) (EC 4.2.1.20), encoded by WP_035146424.1 and WP_035146429.1.
- H2O + L-Tryptophan <=> Indole + Ammonium + Pyruvate in the cytosol. Tryptophanase (L-tryptophan) (EC 4.1.99.1), encoded by WP_035146333.1.
- Indole + L-Serine => H2O + L-Tryptophan in the cytosol. Tryptophan synthase (indole) (EC 4.2.1.20), encoded by WP_035146424.1.
- C'-(3-Indolyl)-glycerol 3-phosphate => Glyceraldehyde 3-phosphate + Indole in the cytosol. Tryptophan synthase (indoleglycerol phosphate) (EC 4.2.1.20), encoded by WP_035146429.1.
- 2-Oxoglutarate + L-Phenylalanine <=> L-Glutamate + Phenylpyruvate in the cytosol. Phenylalanine transaminase (EC 2.6.1.9), encoded by WP_035144185.1 or WP_035145417.1 or WP_035145604.1 or WP_035146843.1 or WP_035148468.1 or WP_035148766.1 or WP_035152354.1.
- 2-Oxoglutarate + L-Tyrosine <=> 3-(4-Hydroxyphenyl)pyruvate + L-Glutamate in the cytosol. Tyrosine transaminase (EC 2.6.1.1, 2.6.1.5, 2.6.1.57), encoded by WP_035144185.1 or WP_035145417.1 or WP_035145604.1 or WP_035146843.1 or WP_035148468.1 or WP_035152354.1.
- Chorismate => Prephenate in the cytosol. Chorismate mutase (EC 5.4.99.5), encoded by WP_035144935.1 or WP_035149587.1 or WP_035149595.1 or WP_035152814.1.
- NAD+ + Prephenate => 3-(4-Hydroxyphenyl)pyruvate + CO2 + NADH in the cytosol. Prephenate dehydrogenase (EC 1.3.1.12), encoded by WP_051593354.1.
- H+ + Prephenate => CO2 + H2O + Phenylpyruvate in the cytosol. Prephenate dehydratase (EC 4.2.1.91), encoded by WP_035149587.1.

Subsystem: Tyrosine, Tryptophan, and Phenylalanine Metabolism